Organism: Gasterosteus aculeatus aculeatus. Proteins placed by automatic annotation (unreviewed entries).

Member: deoxyhypusine monooxygenase (EC 1.14.99.29). Genes: DOHH (G3NBC4)
  [eIF5A protein]-deoxyhypusine + AH2 + O2 = [eIF5A protein]-hypusine + A + H2O [RHEA:14101]

Pathway: eIF5A hypusination (protein modification) in Gasterosteus aculeatus aculeatus.
